UMP biosynthesis via salvage pathway in Phocaeicola coprocola

Class: Pyrimidine metabolism. Proteins placed by automatic annotation (unreviewed entries).

Sub-pathway: UMP from uridine
Step 1 of 1: uridine/cytidine kinase (EC 2.7.1.48). Genes: DWY20_02735 (A0A412GWH6)
  cytidine + ATP = CMP + ADP + H(+) [RHEA:24674]
  uridine + ATP = UMP + ADP + H(+) [RHEA:16825]
